Lipoprotein biosynthesis (signal peptide cleavage) in Pseudomonas bijieensis

Class: Protein modification. Proteins placed by automatic annotation (unreviewed entries).

Other members. Genes: lspA (GN234_22620, A0A6N1CI53)
